Drug metabolism - other enzymes in Collimonas fungivorans (strain Ter331)
Subsystem of Path2Models BMID000000142025, a genome-scale metabolic model of Collimonas fungivorans (strain Ter331). It holds 1 reaction and 2 genes.
The model assigns no subsystems; reactions are grouped by the KEGG pathway of their KEGG reaction, so a group may be only a fragment of its pathway. Arrows are two-way because the pipeline did not curate directions.

reaction | equation | compartment | EC | gene rule | PMID
MNXR7696_i: S-Adenosyl-L-methionine:thiopurine S-methyltransferase | H(+) + 6-methylthiopurine + S-adenosyl-L-homocysteine <=> purine-6-thiol + S-adenosyl-L-methionine | intracellular | 2.1.1.67 | MetaCyc_GJNH_19_MONOMER or MetaCyc_GJNH_647_MONOMER | -